FAD biosynthesis in Pandoraea oxalativorans

Class: Cofactor biosynthesis. Proteins placed by automatic annotation (unreviewed entries).

Sub-pathway: FAD from FMN
Step 1 of 1: FAD synthase (EC 2.7.7.2); riboflavin kinase (EC 2.7.1.26). Genes: MB84_24030 (A0A0E3YFE1)
  FMN + ATP + H(+) = FAD + diphosphate [RHEA:17237]
  riboflavin + ATP = FMN + ADP + H(+) [RHEA:14357]
